Teichoic acid biosynthesis - Paraburkholderia dioscoreae
KEGG pathway pdio00552
Organism: Paraburkholderia dioscoreae (Prokaryotes > Bacteria > Betaproteobacteria > Paraburkholderia)
Genes are placed on KEGG's reference pathway by orthology. The organism may not use every step.
Class: Metabolism > Glycan biosynthesis and metabolism

Teichoic acids (TAs) are a class of cell surface glycopolymers found in the cell wall of Gram-positive bacteria. They are anionic polymers consisting of glycerol phosphate (GroP) or ribitol phosphate (RboP) repeat units linked by phosphodiester bonds. There are two types of teichoic acids: wall teichoic acid (WTA), which is attached to peptidoglycan by a disaccharide linkage unit, and lipoteichoic acid (LTA), which is attached to the plasma membrane by the Glc-DAG anchor. The repat units of both WTA and LTA may further be modified by glycosyl residues and/or D-alanine esters, generating structural variations.

Reactions:
- di-trans,poly-cis-Undecaprenyl diphosphate => di-trans,poly-cis-Undecaprenyl phosphate. di-trans,poly-cis-Undecaprenyl diphosphate + H2O <=> di-trans,poly-cis-Undecaprenyl phosphate + Orthophosphate (R05627, EC 3.6.1.27). Catalysed by undecaprenyl-diphosphatase: uppP (PDMSB3_3133), uppP (PDMSB3_3485).
- N-Acetyl-alpha-D-glucosaminyl-diphospho-ditrans,octacis-undecaprenol + UDP-N-acetyl-D-mannosamine => N-Acetyl-beta-D-mannosaminyl-(1->4)-N-acetyl-alpha-D-glucosaminyl-diphospho-ditrans,octacis-undecaprenol. UDP-N-acetyl-D-mannosamine + N-Acetyl-alpha-D-glucosaminyl-diphospho-ditrans,octacis-undecaprenol <=> N-Acetyl-beta-D-mannosaminyl-(1->4)-N-acetyl-alpha-D-glucosaminyl-diphospho-ditrans,octacis-undecaprenol + UDP (R06129, EC 2.4.1.187). Catalysed by N-acetylglucosaminyldiphosphoundecaprenol N-acetyl-beta-D-mannosaminyltransferase: PDMSB3_0851.1.
